L-threonine biosynthesis in Lacipirellula parvula

Class: Amino-acid biosynthesis. Proteins placed by automatic annotation (unreviewed entries).

Sub-pathway: L-threonine from L-aspartate
Step 1 of 5: aspartate kinase (EC 2.7.2.4). Genes: PLANPX_1286 (A0A5K7X4Q8)
  L-aspartate + ATP = 4-phospho-L-aspartate + ADP [RHEA:23776]
Step 2 of 5: aspartate-semialdehyde dehydrogenase (EC 1.2.1.11). Genes: asd (PLANPX_4570, A0A5K7XEN6)
  L-aspartate 4-semialdehyde + phosphate + NADP(+) = 4-phospho-L-aspartate + NADPH + H(+) [RHEA:24284]
Step 3 of 5: homoserine dehydrogenase (EC 1.1.1.3). Genes: PLANPX_1283 (A0A5K7XA95)
  L-homoserine + NADP(+) = L-aspartate 4-semialdehyde + NADPH + H(+) [RHEA:15761]
